Organism: Chenopodium quinoa
Source: MapMan bin assignment (PLAZA 5.0)

Acyl carrier protein (6):
- LOC110731210 (acyl carrier protein 3, mitochondrial-like)
- LOC110720461 (acyl carrier protein 1, mitochondrial-like)
- LOC110736401 (acyl carrier protein 2, mitochondrial-like)
- LOC110701073 (acyl carrier protein 2, mitochondrial-like)
- AUR62012842
- LOC110721579 (acyl carrier protein 1, mitochondrial-like)

Phosphopantetheinyl transferase (4):
LOC110701786 LOC110729603 LOC110730997 AUR62015050

Malonyl-CoA synthetase (2):
- LOC110698807 (malonate--CoA ligase-like)
- LOC110703394 (malonate--CoA ligase-like)

Malonyl-CoA:ACP transacylase (2):
- LOC110688516 (malonyl CoA-acyl carrier protein transacylase-like)
- LOC110684163 (malonyl CoA-acyl carrier protein transacylase-like)

Ketoacyl-ACP (2):
- AUR62015104
- LOC110701938 (3-oxoacyl-[acyl-carrier-protein] synthase, mitochondrial-like)

Hydroxyacyl-ACP dehydratase (2):
- AUR62035785
- LOC110690258 ((R)-specific enoyl-CoA hydratase-like)

Enoyl-ACP reductase (2):
- LOC110684193 (enoyl-[acyl-carrier-protein] reductase, mitochondrial-like)
- LOC110684675 (enoyl-[acyl-carrier-protein] reductase, mitochondrial-like)

MapMan bin: Lipid metabolism > fatty acid biosynthesis > mitochondrial fatty acid synthase (mtFAS) system
Identifier: 5.1.5
Parent bin: Lipid metabolism > fatty acid biosynthesis
Child terms with annotated genes: Lipid metabolism > fatty acid biosynthesis > mitochondrial fatty acid synthase (mtFAS) system > acyl carrier protein (mtACP) (6); Lipid metabolism > fatty acid biosynthesis > mitochondrial fatty acid synthase (mtFAS) system > phosphopantetheinyl transferase (mtPPT) (4); Lipid metabolism > fatty acid biosynthesis > mitochondrial fatty acid synthase (mtFAS) system > malonyl-CoA synthetase (mtMCS) (2); Lipid metabolism > fatty acid biosynthesis > mitochondrial fatty acid synthase (mtFAS) system > malonyl-CoA:ACP transacylase (MCAT) (2); Lipid metabolism > fatty acid biosynthesis > mitochondrial fatty acid synthase (mtFAS) system > ketoacyl-ACP synthase (mtKAS) (2); Lipid metabolism > fatty acid biosynthesis > mitochondrial fatty acid synthase (mtFAS) system > hydroxyacyl-ACP dehydratase (mtHD) (2); Lipid metabolism > fatty acid biosynthesis > mitochondrial fatty acid synthase (mtFAS) system > enoyl-ACP reductase (mtER) (2)
